MapMan bin: RNA biosynthesis > transcriptional regulation > B3  transcription factor superfamily > transcription factor (RAV/NGATHA)
Species: Punica granatum
Database: MapMan bin assignment (PLAZA 5.0)
Identifier: 15.5.5.3
Parent bin: RNA biosynthesis > transcriptional regulation > B3  transcription factor superfamily

Genes assigned to this bin (7):
PGR102G0984, PGR102G1927, PGR102G0883, PGR119G0462, PGR142G2390, PGR031G0255, PGR004G2654
